EMBL GEMs Sphingobium faniae CGMCC 1 7749: Amino Acid Metabolism
Organism: Sphingobium faniae CGMCC 1 7749
4 reactions and 5 genes.
The model file names no subsystems; reactions are grouped by the subsystem or pathway that their identifiers have in BiGG, VMH, KEGG or MetaCyc, so a group may be only a fragment of its pathway.

1. L-alanine dehydrogenase (ALAD_L), EC 1.4.1.1
   L-Alanine + H2O + NAD+ -> H+ + NADH + Ammonium + Pyruvate  (cytosol)
   Genes: WP_092952756.1

2. Carboxyspermidine dehydrogenase (CSPMDDH), EC 1.5.1.43
   L-Aspartate 4-semialdehyde + H+ + NADPH + Putrescine -> H2O + NADP+ + Carboxyspermidine  (cytosol)
   Genes: WP_092952094.1

3. Carboxynorspermidine decarboxylase (CSPMDDC), EC 4.1.1.96
   H+ + Carboxyspermidine -> CO2 + Spermidine  (cytosol)
   Genes: WP_092952096.1

4. Ornithine transacetylase (ORNTAC), EC 2.3.1.35
   N2-Acetyl-L-ornithine + L-Glutamate <-> N-Acetyl-L-glutamate + Ornithine  (cytosol)
   Genes: WP_092951950.1 or WP_092955813.1

Genes: WP_092952756.1, WP_092952096.1, WP_092952094.1, WP_092951950.1, WP_092955813.1